Organism: Lupinus albus
Source: MapMan bin assignment (PLAZA 5.0)

Genes assigned to this bin (7):
Lalb_Chr06g0174521 Lalb_Chr15g0088971 Lalb_Chr18g0058301 Lalb_Chr20g0120241 Lalb_Chr06g0174531 Lalb_Chr12g0208711 Lalb_Chr18g0058291

MapMan bin: Phytohormone action > gibberellin > biosynthesis > ent-kaurene oxidase
Identifier: 11.6.1.3
Parent bin: Phytohormone action > gibberellin > biosynthesis
